Isoleucine, leucine, valine biosynthesis in Pseudoglutamicibacter albus UMB0715

Genome GCF_002871855.1 (Actinomycetota); 10 of 11 orthologous groups present.

- IlvA, Threonine deaminase (COG1171; EC 4.3.1.19): CJ193_RS02965 (WP_101630290.1, 420 aa)
- IlvB, Acetolactate synthase large subunit (COG0028; EC 2.2.1.6): CJ193_RS02330 (WP_101630718.1, 553 aa), CJ193_RS06855 (WP_101630382.1, 548 aa), CJ193_RS09365 (WP_101629483.1, 619 aa)
- IlvH, Acetolactate synthase small subunit (COG0440; EC 2.2.1.6): CJ193_RS09370 (WP_101629482.1, 172 aa)
- IlvC, Ketol-acid reductoisomerase (COG0059; EC 1.1.1.86): CJ193_RS09375 (WP_101629481.1, 339 aa)
- IlvD, Dihydroxyacid dehydratase (COG0129; EC 4.2.1.9): CJ193_RS09360 (WP_101629484.1, 626 aa)
- LeuA, Isopropylmalate synthase (COG0119; EC 2.3.3.13): CJ193_RS00895 (WP_101629317.1, 586 aa)
- LeuC, 3-isopropylmalate dehydratase large subunit (COG0065; EC 4.2.1.33): CJ193_RS09455 (WP_101629471.1, 485 aa)
- LeuD, 3-isopropylmalate dehydratase small subunit (COG0066; EC 4.2.1.33): CJ193_RS09460 (WP_101629470.1, 199 aa)
- IlvE, Branched-chain amino acid aminotransferase (COG0115; EC 2.6.1.42): CJ193_RS06455 (WP_219401399.1, 89 aa), CJ193_RS09415 (WP_101629476.1, 372 aa)
- AspB, Alanine aminotransferase (COG0436; EC 2.6.1.2): CJ193_RS07175 (WP_101630430.1, 398 aa), CJ193_RS07595 (WP_101630600.1, 409 aa), CJ193_RS07975 (WP_101630639.1, 399 aa), CJ193_RS09545 (WP_101629457.1, 444 aa)
Not found in this genome: TyrB (COG1448)
